# Cytoskeleton organisation > microtubular network > microtubule dynamics > cortical microtubule organisation > regulatory protein (IPGA)

Organism: Malus domestica
Source: MapMan bin assignment (PLAZA 5.0)

Genes assigned to this bin (2):
- MD05G1303500
- MD10G1282700

Identifier: 20.1.5.4.3
Parent bin: Cytoskeleton organisation > microtubular network > microtubule dynamics > cortical microtubule organisation
